# Protein biosynthesis > organelle machinery > plastidial ribosome > small ribosomal subunit proteome > component psRPS17

Organism: Aegilops tauschii
Source: MapMan bin assignment (PLAZA 5.0)

Genes assigned to this bin (1):
- AET2Gv21295000

Identifier: 17.7.2.2.17
Parent bin: Protein biosynthesis > organelle machinery > plastidial ribosome > small ribosomal subunit proteome
